Organism: Amnibacterium kyonggiense. Proteins placed by automatic annotation (unreviewed entries).

Sub-pathway: 7,8-dihydroneopterin triphosphate from GTP
Step 1 of 1: GTP cyclohydrolase I (EC 3.5.4.16). Genes: CLV52_0441 (A0A4R7FQ49)
  GTP + H2O = 7,8-dihydroneopterin 3'-triphosphate + formate + H(+) [RHEA:17473]

Pathway: 7,8-dihydroneopterin triphosphate biosynthesis (cofactor biosynthesis) in Amnibacterium kyonggiense.
